# Photosynthesis > photophosphorylation > photosystem II > photosynthetic acclimation > non-photochemical quenching (NPQ) > qH-type antenna quenching

Organism: Physcomitrium patens
Source: MapMan bin assignment (MapMan store resource 542)

Photosynthesis > photophosphorylation > photosystem II > photosynthetic acclimation > non-photochemical quenching (NPQ) > qH-type antenna quenching > regulatory protein (LCNP) (1):
pp3c9_6110v3.1

Photosynthesis > photophosphorylation > photosystem II > photosynthetic acclimation > non-photochemical quenching (NPQ) > qH-type antenna quenching > regulatory protein (SOQ1) (2):
pp3c21_18980v3.1, pp3c22_14790v3.1

Photosynthesis > photophosphorylation > photosystem II > photosynthetic acclimation > non-photochemical quenching (NPQ) > qH-type antenna quenching > regulatory protein (ROQH1) (1):
pp3c18_4890v3.1

Identifier: 1.1.1.5.3.2
Parent bin: Photosynthesis > photophosphorylation > photosystem II > photosynthetic acclimation > non-photochemical quenching (NPQ)
Child terms with annotated genes: Photosynthesis > photophosphorylation > photosystem II > photosynthetic acclimation > non-photochemical quenching (NPQ) > qH-type antenna quenching > regulatory protein (LCNP) (1); Photosynthesis > photophosphorylation > photosystem II > photosynthetic acclimation > non-photochemical quenching (NPQ) > qH-type antenna quenching > regulatory protein (SOQ1) (2); Photosynthesis > photophosphorylation > photosystem II > photosynthetic acclimation > non-photochemical quenching (NPQ) > qH-type antenna quenching > regulatory protein (ROQH1) (1)
